Pathway: Terpenoid backbone biosynthesis - Oceanidesulfovibrio marinus
KEGG pathway dms00900
Organism: Oceanidesulfovibrio marinus (Prokaryotes > Bacteria > Thermodesulfobacteriota > Oceanidesulfovibrio)
Derived from the reference map by orthology, which does not show that the pathway is active here.
Class: Metabolism > Metabolism of terpenoids and polyketides

[C5 isoprenoid biosynthesis, non-mevalonate pathway (module M00096, complete in this genome)]
1) D-Glyceraldehyde 3-phosphate + Pyruvate <=> 1-Deoxy-D-xylulose 5-phosphate. Pyruvate + D-Glyceraldehyde 3-phosphate <=> 1-Deoxy-D-xylulose 5-phosphate + CO2 (R05636, EC 2.2.1.7). Catalysed by 1-deoxy-D-xylulose-5-phosphate synthase: dxs (E8L03_02520).
2) 1-Deoxy-D-xylulose 5-phosphate => 2-C-Methyl-D-erythritol 4-phosphate. 2-C-Methyl-D-erythritol 4-phosphate + NADP+ <=> 1-Deoxy-D-xylulose 5-phosphate + NADPH + H+ (R05688, EC 1.1.1.267). Catalysed by 1-deoxy-D-xylulose-5-phosphate reductoisomerase: E8L03_09550.
3) 2-C-Methyl-D-erythritol 4-phosphate => 4-(Cytidine 5'-diphospho)-2-C-methyl-D-erythritol. 2-C-Methyl-D-erythritol 4-phosphate + CTP <=> 4-(Cytidine 5'-diphospho)-2-C-methyl-D-erythritol + Diphosphate (R05633, EC 2.7.7.60). Catalysed by 2-C-methyl-D-erythritol 4-phosphate cytidylyltransferase / 2-C-methyl-D-erythritol 2,4-cyclodiphosphate synthase: ispD (E8L03_04695).
4) 4-(Cytidine 5'-diphospho)-2-C-methyl-D-erythritol => 2-Phospho-4-(cytidine 5'-diphospho)-2-C-methyl-D-erythritol. 4-(Cytidine 5'-diphospho)-2-C-methyl-D-erythritol + ATP <=> 2-Phospho-4-(cytidine 5'-diphospho)-2-C-methyl-D-erythritol + ADP (R05634, EC 2.7.1.148). Catalysed by 4-diphosphocytidyl-2-C-methyl-D-erythritol kinase: ispE (E8L03_04570).
5) 2-Phospho-4-(cytidine 5'-diphospho)-2-C-methyl-D-erythritol => 2-C-Methyl-D-erythritol 2,4-cyclodiphosphate. 2-Phospho-4-(cytidine 5'-diphospho)-2-C-methyl-D-erythritol <=> 2-C-Methyl-D-erythritol 2,4-cyclodiphosphate + CMP (R05637, EC 4.6.1.12). Catalysed by 2-C-methyl-D-erythritol 4-phosphate cytidylyltransferase / 2-C-methyl-D-erythritol 2,4-cyclodiphosphate synthase: ispD.
6) 2-C-Methyl-D-erythritol 2,4-cyclodiphosphate => 1-Hydroxy-2-methyl-2-butenyl 4-diphosphate. 2-C-Methyl-D-erythritol 2,4-cyclodiphosphate + 2 Reduced ferredoxin <=> 1-Hydroxy-2-methyl-2-butenyl 4-diphosphate + H2O + 2 Oxidized ferredoxin (R08689, EC 1.17.7.1). Catalysed by (E)-4-hydroxy-3-methylbut-2-enyl-diphosphate synthase: ispG (E8L03_02490). Alternatively: 1-Hydroxy-2-methyl-2-butenyl 4-diphosphate + H2O + Oxidized flavodoxin <=> 2-C-Methyl-D-erythritol 2,4-cyclodiphosphate + Reduced flavodoxin (R10859, EC 1.17.7.3). Catalysed by (E)-4-hydroxy-3-methylbut-2-enyl-diphosphate synthase: ispG.
7) 1-Hydroxy-2-methyl-2-butenyl 4-diphosphate => Isopentenyl diphosphate. 1-Hydroxy-2-methyl-2-butenyl 4-diphosphate + 2 Reduced ferredoxin + 2 H+ <=> Isopentenyl diphosphate + 2 Oxidized ferredoxin + H2O (R05884, EC 1.17.7.4). Catalysed by 4-hydroxy-3-methylbut-2-en-1-yl diphosphate reductase: ispH (E8L03_12300).
8) Isopentenyl diphosphate <=> Dimethylallyl diphosphate (R01123, EC 5.3.3.2). Catalysed by isopentenyl-diphosphate Delta-isomerase: E8L03_03905.

[C10-C20 isoprenoid biosynthesis, bacteria (module M00364, complete in this genome)]
1) Dimethylallyl diphosphate + Isopentenyl diphosphate => Geranyl diphosphate. Dimethylallyl diphosphate + Isopentenyl diphosphate <=> Diphosphate + Geranyl diphosphate (R01658, EC 2.5.1.1). Catalysed by geranylgeranyl diphosphate synthase, type II: E8L03_02515.
2) Geranyl diphosphate + Isopentenyl diphosphate => trans,trans-Farnesyl diphosphate. Geranyl diphosphate + Isopentenyl diphosphate <=> Diphosphate + trans,trans-Farnesyl diphosphate (R02003, EC 2.5.1.10). Catalysed by geranylgeranyl diphosphate synthase, type II: E8L03_02515.
3) trans,trans-Farnesyl diphosphate + Isopentenyl diphosphate => Geranylgeranyl diphosphate. trans,trans-Farnesyl diphosphate + Isopentenyl diphosphate <=> Diphosphate + Geranylgeranyl diphosphate (R02061, EC 2.5.1.29). Catalysed by geranylgeranyl diphosphate synthase, type II: E8L03_02515.

[Further reactions]
* trans-Anhydromevalonate 5-phosphate => Isopentenyl phosphate. trans-Anhydromevalonate 5-phosphate <=> Isopentenyl phosphate + CO2 (R12895, EC 4.1.1.126). Catalysed by flavin prenyltransferase: E8L03_19455.
* 1-Hydroxy-2-methyl-2-butenyl 4-diphosphate => Dimethylallyl diphosphate. Dimethylallyl diphosphate + 2 Oxidized ferredoxin + H2O <=> 1-Hydroxy-2-methyl-2-butenyl 4-diphosphate + 2 Reduced ferredoxin + 2 H+ (R08210, EC 1.17.7.4). Catalysed by 4-hydroxy-3-methylbut-2-en-1-yl diphosphate reductase: ispH.
* trans,trans-Farnesyl diphosphate => di-trans,poly-cis-Undecaprenyl diphosphate. trans,trans-Farnesyl diphosphate + 8 Isopentenyl diphosphate <=> di-trans,poly-cis-Undecaprenyl diphosphate + 8 Diphosphate (R06447, EC 2.5.1.31). Catalysed by undecaprenyl diphosphate synthase: E8L03_09540.
* trans,trans-Farnesyl diphosphate => all-trans-Octaprenyl diphosphate. trans,trans-Farnesyl diphosphate + 5 Isopentenyl diphosphate <=> all-trans-Octaprenyl diphosphate + 5 Diphosphate (R09248, EC 2.5.1.90). Catalysed by octaprenyl-diphosphate synthase: E8L03_10270.
* S-Farnesyl protein => Protein C-terminal S-farnesyl-L-cysteine. S-Farnesyl protein + H2O <=> Protein C-terminal S-farnesyl-L-cysteine + Peptide (R09845, EC 3.4.24.84). Catalysed by STE24 endopeptidase: E8L03_14775.

[Modules complete in this genome]
* C10-C20 isoprenoid biosynthesis, bacteria (M00364)
* C5 isoprenoid biosynthesis, non-mevalonate pathway (M00096)
